Gut microbiome atlas model msp_0442: Citrate cycle (TCA cycle)
Organism: unclassified Flavonifractor (metagenomic species pangenome msp_0442)
10 reactions.
The model file names no subsystems; reactions are grouped by the subsystem or pathway that their identifiers have in BiGG, VMH, KEGG or MetaCyc, so a group may be only a fragment of its pathway.

1. Oxalosuccinate:NADP+ oxidoreductase (decarboxylating) (rxn00199), EC 1.1.1.42
   H+ + Oxalosuccinate => CO2 + 2-Oxoglutarate  (cytosol)

2. 2-oxoglutarate:ferredoxin oxidoreductase (decarboxylating) (rxn14048), EC 1.2.7.3
   CoA + 2-Oxoglutarate + 2 Oxidizedferredoxin => CO2 + 2 H+ + Succinyl-CoA + 2 Reducedferredoxin  (cytosol)

3. succinyl-CoA:enzyme N6-(dihydrolipoyl)lysine S-succinyltransferase (rxn01872), EC 2.3.1.61
   Succinyl-CoA + Dihydrolipoamide <=> CoA + S-Succinyldihydrolipoamide  (cytosol)

4. Pyruvate:carbon-dioxide ligase (ADP-forming) (rxn00250), EC 6.4.1.1
   ATP + Pyruvate + H2CO3 <=> ADP + Phosphate + Oxaloacetate + H+  (cytosol)

5. Citrate oxaloacetate-lyase ((pro-3S)-CH2COO- -> acetyl-CoA) (rxn00256), EC 2.3.3.1, 2.3.3.3, 4.1.3.7
   H2O + Acetyl-CoA + Oxaloacetate => CoA + H+ + Citrate  (cytosol)

6. citrate hydro-lyase (rxn00974), EC 4.2.1.3, 4.2.1.4
   Citrate <=> H2O + cis-Aconitate  (cytosol)

7. isocitrate hydro-lyase (rxn01388), EC 4.2.1.3
   Isocitrate <=> H2O + cis-Aconitate  (cytosol)

8. (S)-Malate hydro-lyase (rxn00799), EC 4.2.1.2
   L-Malate <=> H2O + Fumarate  (cytosol)

9. Succinate:ubiquinone oxidoreductase (rxn06109), EC 1.3.5.1
   Succinate + Q <=> Fumarate + QH2  (cytosol)

10. Isocitrate:NADP+ oxidoreductase (decarboxylating) (rxn01387), EC 1.1.1.42
   NADPH + H+ + Oxalosuccinate => NADP + Isocitrate  (cytosol)